A KEGG organism pathway
Organism: Citrobacter freundii CFNIH1 (Prokaryotes > Bacteria > Enterobacteria > Citrobacter)
Derived from the reference map by orthology, which does not show that the pathway is active here.

Reaction sequence 1
1. Pyruvate => (S)-2-Acetolactate. (S)-2-Acetolactate + CO2 <=> 2 Pyruvate (R00226, EC 2.2.1.6). Catalysed by acetolactate synthase I/II/III large subunit: CFNIH1_04015, CFNIH1_06495, CFNIH1_10095; acetolactate synthase I/III small subunit: CFNIH1_06490, ilvH (CFNIH1_10100); acetolactate synthase II small subunit: ilvM (CFNIH1_04010).
2. (S)-2-Acetolactate <=> 3-Hydroxy-3-methyl-2-oxobutanoic acid (R05071, EC 1.1.1.86). Catalysed by ketol-acid reductoisomerase: CFNIH1_03980.
3. 3-Hydroxy-3-methyl-2-oxobutanoic acid <=> (R)-2,3-Dihydroxy-3-methylbutanoate. (R)-2,3-Dihydroxy-3-methylbutanoate + NADP+ <=> 3-Hydroxy-3-methyl-2-oxobutanoic acid + NADPH + H+ (R04440, EC 1.1.1.86). Catalysed by ketol-acid reductoisomerase: CFNIH1_03980.
* Alternative to steps 2-3: (S)-2-Acetolactate => (R)-2,3-Dihydroxy-3-methylbutanoate. (R)-2,3-Dihydroxy-3-methylbutanoate + NADP+ <=> (S)-2-Acetolactate + NADPH + H+ (R04439, EC 1.1.1.86). Catalysed by ketol-acid reductoisomerase: CFNIH1_03980.
4. (R)-2,3-Dihydroxy-3-methylbutanoate => 3-Methyl-2-oxobutanoic acid. (R)-2,3-Dihydroxy-3-methylbutanoate <=> 3-Methyl-2-oxobutanoic acid + H2O (R04441, EC 4.2.1.9). Catalysed by dihydroxy-acid dehydratase: CFNIH1_04000.
5. 3-Methyl-2-oxobutanoic acid => L-Valine. L-Valine + 2-Oxoglutarate <=> 3-Methyl-2-oxobutanoic acid + L-Glutamate (R01214, EC 2.6.1.42). Catalysed by branched-chain amino acid aminotransferase: CFNIH1_04005.
6. New starting compound: 2-Oxobutanoate => (S)-2-Aceto-2-hydroxybutanoate. Pyruvate + 2-Oxobutanoate <=> (S)-2-Aceto-2-hydroxybutanoate + CO2 (R08648, EC 2.2.1.6). Catalysed by acetolactate synthase I/II/III large subunit: CFNIH1_04015, CFNIH1_06495, CFNIH1_10095; acetolactate synthase I/III small subunit: CFNIH1_06490, ilvH; acetolactate synthase II small subunit: ilvM.
7. (S)-2-Aceto-2-hydroxybutanoate <=> (R)-3-Hydroxy-3-methyl-2-oxopentanoate (R05069, EC 1.1.1.86). Catalysed by ketol-acid reductoisomerase: CFNIH1_03980.
8. (R)-3-Hydroxy-3-methyl-2-oxopentanoate <=> (R)-2,3-Dihydroxy-3-methylpentanoate. (R)-2,3-Dihydroxy-3-methylpentanoate + NADP+ <=> (R)-3-Hydroxy-3-methyl-2-oxopentanoate + NADPH + H+ (R05068, EC 1.1.1.86). Catalysed by ketol-acid reductoisomerase: CFNIH1_03980.
9. (R)-2,3-Dihydroxy-3-methylpentanoate => (S)-3-Methyl-2-oxopentanoic acid. (R)-2,3-Dihydroxy-3-methylpentanoate <=> (S)-3-Methyl-2-oxopentanoic acid + H2O (R05070, EC 4.2.1.9). Catalysed by dihydroxy-acid dehydratase: CFNIH1_04000.
10. (S)-3-Methyl-2-oxopentanoic acid => L-Isoleucine. L-Isoleucine + 2-Oxoglutarate <=> (S)-3-Methyl-2-oxopentanoic acid + L-Glutamate (R02199, EC 2.6.1.42). Catalysed by branched-chain amino acid aminotransferase: CFNIH1_04005.

Reaction sequence 2
1. 3-Methyl-2-oxobutanoic acid + Acetyl-CoA => alpha-Isopropylmalate. alpha-Isopropylmalate + CoA <=> Acetyl-CoA + 3-Methyl-2-oxobutanoic acid + H2O (R01213, EC 2.3.3.13). Catalysed by 2-isopropylmalate synthase: CFNIH1_10085.
2. alpha-Isopropylmalate <=> (2R,3S)-3-Isopropylmalate. alpha-Isopropylmalate <=> 2-Isopropylmaleate + H2O (R03968, EC 4.2.1.33). Catalysed by 3-isopropylmalate/(R)-2-methylmalate dehydratase large subunit: CFNIH1_10075; 3-isopropylmalate/(R)-2-methylmalate dehydratase small subunit: leuD (CFNIH1_10070). Then: (2R,3S)-3-Isopropylmalate <=> 2-Isopropylmaleate + H2O (R04001, EC 4.2.1.33). Catalysed by 3-isopropylmalate/(R)-2-methylmalate dehydratase large subunit: CFNIH1_10075; 3-isopropylmalate/(R)-2-methylmalate dehydratase small subunit: leuD.
3. (2R,3S)-3-Isopropylmalate => 4-Methyl-2-oxopentanoate. (2R,3S)-3-Isopropylmalate + NAD+ <=> (2S)-2-Isopropyl-3-oxosuccinate + NADH + H+ (R04426, EC 1.1.1.85). Catalysed by 3-isopropylmalate dehydrogenase: CFNIH1_10080. Then: 4-Methyl-2-oxopentanoate + CO2 <=> (2S)-2-Isopropyl-3-oxosuccinate (R01652). Non-enzymatic.

Reaction sequence 3 (genes listed for only part of it)
1. Pyruvate => (R)-2-Methylmalate. Reaction R07399. No gene is listed for this step.
2. (R)-2-Methylmalate => 2-Methylmaleate. (R)-2-Methylmalate <=> 2-Methylmaleate + H2O (R03896, EC 4.2.1.35). Catalysed by 3-isopropylmalate/(R)-2-methylmalate dehydratase large subunit: CFNIH1_10075; 3-isopropylmalate/(R)-2-methylmalate dehydratase small subunit: leuD.
3. 2-Methylmaleate => D-erythro-3-Methylmalate. 2-Methylmaleate + H2O <=> D-erythro-3-Methylmalate (R03898, EC 4.2.1.35). Catalysed by 3-isopropylmalate/(R)-2-methylmalate dehydratase large subunit: CFNIH1_10075; 3-isopropylmalate/(R)-2-methylmalate dehydratase small subunit: leuD.
4. D-erythro-3-Methylmalate => 2-Oxobutanoate. 2-Oxobutanoate + CO2 + NADH + H+ <=> D-erythro-3-Methylmalate + NAD+ (R00994, EC 1.1.1.85). Catalysed by 3-isopropylmalate dehydrogenase: CFNIH1_10080.

Further reactions
* L-Threonine => 2-Oxobutanoate. L-Threonine <=> 2-Oxobutanoate + Ammonia (R00996, EC 4.3.1.19). Catalysed by threonine dehydratase: CFNIH1_02840, CFNIH1_03995.
* 3-Methyl-2-oxobutanoic acid <=> L-Valine. L-Valine + Pyruvate <=> 3-Methyl-2-oxobutanoic acid + L-Alanine (R01215, EC 2.6.1.66). Catalysed by valine--pyruvate aminotransferase: avtA (CFNIH1_05475); alanine-synthesizing transaminase: CFNIH1_22995.
* L-Leucine <=> 4-Methyl-2-oxopentanoate. L-Leucine + 2-Oxoglutarate <=> 4-Methyl-2-oxopentanoate + L-Glutamate (R01090, EC 2.6.1.42). Catalysed by branched-chain amino acid aminotransferase: CFNIH1_04005.

Compounds on the reference map, across all species
Pyruvate; Acetyl-CoA; 2-Oxobutanoate; L-Leucine; 3-Methyl-2-oxobutanoic acid; L-Valine; L-Threonine; 4-Methyl-2-oxopentanoate; L-Isoleucine; (S)-3-Methyl-2-oxopentanoic acid; 2-Methylmaleate; alpha-Isopropylmalate; (R)-2-Methylmalate; 2-Isopropylmaleate; 3-Hydroxy-3-methyl-2-oxobutanoic acid; (2S)-2-Isopropyl-3-oxosuccinate; (R)-2,3-Dihydroxy-3-methylbutanoate; (2R,3S)-3-Isopropylmalate; (S)-2-Aceto-2-hydroxybutanoate; (R)-2,3-Dihydroxy-3-methylpentanoate; (S)-2-Acetolactate; D-erythro-3-Methylmalate; (R)-3-Hydroxy-3-methyl-2-oxopentanoate

This pathway is Valine, leucine and isoleucine biosynthesis - Citrobacter freundii CFNIH1.
KEGG pathway cfd00290
Class: Metabolism > Amino acid metabolism

Modules complete in this genome
* Valine/isoleucine biosynthesis, pyruvate => valine / 2-oxobutanoate => isoleucine (M00019)
* Isoleucine biosynthesis, threonine => 2-oxobutanoate => isoleucine (M00570)
* Leucine biosynthesis, 2-oxoisovalerate => 2-oxoisocaproate (M00432)

Related pathways
* Glycine, serine and threonine metabolism; Valine, leucine and isoleucine degradation; Pyruvate metabolism
